Organism: Arachis duranensis
Source: PlantRegMap
Method: promoter scan with the factor's binding motif, no further support

Genes with the motif in their promoter (464):
Aradu.015MP, Aradu.01UKP, Aradu.02WWA, Aradu.0310T, Aradu.039HC, Aradu.04MUL, Aradu.05JBL, Aradu.07PU7, Aradu.07WQA, Aradu.07ZWB, Aradu.087VG, Aradu.08CSA, Aradu.09I0I, Aradu.0E0DB, Aradu.0F7L0, Aradu.0K5JL, Aradu.0LF9F, Aradu.0M36Q, Aradu.0QN5D, Aradu.0SD59, Aradu.0YY6A, Aradu.10B9L, Aradu.11E6F, Aradu.11XZB, Aradu.12EER,
Aradu.142WQ, Aradu.14CGX, Aradu.14ITD, Aradu.15ASN, Aradu.18V7U, Aradu.1903I, Aradu.1E4GW, Aradu.1E5BI, Aradu.1E97C, Aradu.1GV90, Aradu.1GY3R, Aradu.1L0UP, Aradu.1LI5S, Aradu.1M5J0, Aradu.1P54C, Aradu.1P8DE, Aradu.1R5WG, Aradu.1UK1U, Aradu.20AVJ, Aradu.22JUN, Aradu.22L4T, Aradu.24HE5, Aradu.26WCF, Aradu.27Y2W, Aradu.28IY4,
Aradu.2MS4E, Aradu.2T08R, Aradu.2Z0GA, Aradu.2ZA2R, Aradu.32GTS, Aradu.33TZ2, Aradu.34UTA, Aradu.351UX, Aradu.3C12E, Aradu.3FF8H, Aradu.3GW6C, Aradu.3P8PP, Aradu.3R22E, Aradu.3T9IA, Aradu.3Z3WB, Aradu.40EPU, Aradu.44B7T, Aradu.46DPL, Aradu.46XKH, Aradu.47HWK, Aradu.47T2G, Aradu.48ATB, Aradu.49AVJ, Aradu.4AV08, Aradu.4CL43,
Aradu.4EQ9A, Aradu.4L0F2, Aradu.4MI1I, Aradu.4QM78, Aradu.4R4UF, Aradu.4WR1B, Aradu.4Z7N1, Aradu.516ET, Aradu.5358D, Aradu.55JXA, Aradu.55Y45, Aradu.55ZC7, Aradu.59JHX, Aradu.5AQ4X, Aradu.5AX5T, Aradu.5C90P, Aradu.5G65R, Aradu.5GI9E, Aradu.5MS58, Aradu.5N9BB, Aradu.5QE2T, Aradu.5R05U, Aradu.5R9X5, Aradu.5RE8S, Aradu.5Z6J8,
Aradu.5ZU1X, Aradu.60BI9, Aradu.62EJU, Aradu.6308V, Aradu.642DN, Aradu.65GB6, Aradu.66L0Y, Aradu.6851U, Aradu.6F8B8, Aradu.6FZ13, Aradu.6L2YS, Aradu.73FR9, Aradu.73KGG, Aradu.73S33, Aradu.755IM, Aradu.75P9Y, Aradu.770Q1, Aradu.77UQZ, Aradu.7866E, Aradu.7C1WH, Aradu.7D15Q, Aradu.7K34L, Aradu.7N4IR, Aradu.7R0PK, Aradu.7R2WH,
Aradu.7SQ7P, Aradu.7SY4G, Aradu.7V43S, Aradu.82D3R, Aradu.82Y0S, Aradu.84U8V, Aradu.852VD, Aradu.85KJF, Aradu.891PA, Aradu.8E3JX, Aradu.8E80A, Aradu.8F90P, Aradu.8IA8J, Aradu.8II80, Aradu.8IR6G, Aradu.8N3KD, Aradu.944BF, Aradu.94UYW, Aradu.9AZ4F, Aradu.9FF24, Aradu.9I9RF, Aradu.9NU69, Aradu.9R41N, Aradu.9X9IJ, Aradu.9XN0V,
Aradu.9Z1LJ, Aradu.9Z3FS, Aradu.9Z5HY, Aradu.9Z71X, Aradu.A0CL7, Aradu.A21MP, Aradu.A2NGY, Aradu.A3TK2, Aradu.A4X5A, Aradu.A599R, Aradu.A65UP, Aradu.A8QIM, Aradu.AEX62, Aradu.AF0JE, Aradu.AIF82, Aradu.AKG36, Aradu.AS232, Aradu.AT44H, Aradu.B0BG6, Aradu.B2K9J, Aradu.B3L18, Aradu.B3QAD, Aradu.B5TUV, Aradu.B73B3, Aradu.B7GNG,
Aradu.B8JPS, Aradu.BHB13, Aradu.BP4YL, Aradu.BP6V6, Aradu.BPY1S, Aradu.BTB7U, Aradu.BXX9H, Aradu.C2STD, Aradu.C3CNH, Aradu.CB4W7, Aradu.CGX2S, Aradu.CJA4E, Aradu.CPC6Y, Aradu.CR3X0, Aradu.CSK6S, Aradu.CT2LH, Aradu.CZ2HT, Aradu.CZY5Q, Aradu.D0J64, Aradu.D20ES, Aradu.D29A8, Aradu.D2J87, Aradu.D588D, Aradu.D5P4B, Aradu.D6JU0,
Aradu.D88I0, Aradu.D8Z9X, Aradu.D9UCD, Aradu.DAB9P, Aradu.DK5WH, Aradu.DMV9T, Aradu.DN45L, Aradu.DTN6E, Aradu.DWK8Z, Aradu.E03Z4, Aradu.E1JEZ, Aradu.E1NAR, Aradu.E2BY6, Aradu.E3PX9, Aradu.E40QQ, Aradu.E4IDB, Aradu.E4YIN, Aradu.E6N9S, Aradu.EGJ05, Aradu.EK7NB, Aradu.EPC1W, Aradu.EQY7L, Aradu.ES9F5, Aradu.ET1ZZ, Aradu.EVU80,
Aradu.EZ8L5, Aradu.F0ADU, Aradu.F1XZH, Aradu.F4VRK, Aradu.F7CYP, Aradu.F7E59, Aradu.FA88A, Aradu.FB7VW, Aradu.FD74L, Aradu.FD8VQ, Aradu.FP91H, Aradu.FSY43, Aradu.FW60Z, Aradu.FZ08M, Aradu.G0LY0, Aradu.G229R, Aradu.G2BMP, Aradu.G2NMN, Aradu.G455P, Aradu.G4UPX, Aradu.G5902, Aradu.G7V61, Aradu.G8368, Aradu.G9LVF, Aradu.GAA4H,
Aradu.GC0ND, Aradu.GEY4G, Aradu.GHN0A, Aradu.GM1PC, Aradu.H0F79, Aradu.H4T6A, Aradu.H6K8J, Aradu.H6S5R, Aradu.H7G7L, Aradu.H8C5R, Aradu.H9FC2, Aradu.HE28Y, Aradu.HI1V8, Aradu.I3P9Q, Aradu.I7Y6M, Aradu.I9VXB, Aradu.IJ03H, Aradu.IR41I, Aradu.IWR1X, Aradu.J167U, Aradu.J4G43, Aradu.J6ZTL, Aradu.JBU5E, Aradu.JD1N0, Aradu.JKK33,
Aradu.JP8AE, Aradu.JSC2M, Aradu.JUW7B, Aradu.JW82A, Aradu.JYY5E, Aradu.K1YST, Aradu.K2KWG, Aradu.K3W2X, Aradu.K63NX, Aradu.K6W61, Aradu.K70TE, Aradu.K7QWY, Aradu.K9R11, Aradu.KG1V7, Aradu.KW8L6, Aradu.KWP7G, Aradu.KX36B, Aradu.KY6ZZ, Aradu.L0LXL, Aradu.L1J0G, Aradu.L3A6R, Aradu.L3NZR, Aradu.L7JC3, Aradu.L7SYD, Aradu.L88EX,
Aradu.LBU25, Aradu.LG0RN, Aradu.LHZ1K, Aradu.LK1UG, Aradu.LMA8E, Aradu.LME5U, Aradu.LP0UW, Aradu.LW0UZ, Aradu.LWS3G, Aradu.LY5MV, Aradu.M0IJ4, Aradu.M2CKG, Aradu.M2D2D, Aradu.M2MY1, Aradu.M2NRW, Aradu.M3E8Y, Aradu.M8I4Q, Aradu.M96PR, Aradu.M9CBS, Aradu.MBU55, Aradu.MH0C1, Aradu.MIN9E, Aradu.N0BLW, Aradu.N132V, Aradu.N1QR9,
Aradu.N2M0E, Aradu.N3V6K, Aradu.N6UYX, Aradu.N7KBZ, Aradu.N89Q4, Aradu.NGI1G, Aradu.NY77B, Aradu.P2FEH, Aradu.P49PE, Aradu.P5YBM, Aradu.P630X, Aradu.P9IZV, Aradu.PA43K, Aradu.PAD3K, Aradu.PXA74, Aradu.PYC2A, Aradu.Q1YHV, Aradu.Q29FA, Aradu.Q44GX, Aradu.Q7961, Aradu.QB3FG, Aradu.QEI5A, Aradu.QKV65, Aradu.QRA31, Aradu.QT9FH,
Aradu.QWZ7V, Aradu.QY135, Aradu.R1VPZ, Aradu.R27H7, Aradu.R3NZD, Aradu.R4H3N, Aradu.R4JGP, Aradu.R5JJ9, Aradu.R66UF, Aradu.R77UT, Aradu.R7QS7, Aradu.R7YVI, Aradu.RB1B4, Aradu.RER3E, Aradu.RF5XH, Aradu.RGH0Y, Aradu.RJ2CI, Aradu.RKV4F, Aradu.RLC0G, Aradu.RLN4Q, Aradu.RLX6T, Aradu.RN6JQ, Aradu.RV4NC, Aradu.RVU0Z, Aradu.RYN4L,
Aradu.S1SNW, Aradu.S1T5J, Aradu.S2QQ6, Aradu.S6KBW, Aradu.S6TIM, Aradu.S9BZU, Aradu.S9RF3, Aradu.SA5PM, Aradu.SCE2E, Aradu.SIK94, Aradu.SX1LJ, Aradu.TF3BS, Aradu.TN0B1, Aradu.TP255, Aradu.TT16G, Aradu.U0MA5, Aradu.U1T2G, Aradu.U6AJ8, Aradu.U6B3Q, Aradu.U6HMB, Aradu.U7S1F, Aradu.U908I, Aradu.UB3C3, Aradu.UB54A, Aradu.UJC2A,
Aradu.ULV47, Aradu.USI0I, Aradu.UU2H2, Aradu.UV8JW, Aradu.V16ZJ, Aradu.V1L1H, Aradu.V2KKS, Aradu.VBF9Q, Aradu.VDW56, Aradu.VKS9N, Aradu.VL8YD, Aradu.VM05W, Aradu.VQS6V, Aradu.VT0DP, Aradu.VVL06, Aradu.W0P9E, Aradu.W109Y, Aradu.W1RJK, Aradu.W2SBV, Aradu.W8JHF, Aradu.W9V3C, Aradu.WAV5L, Aradu.WG6C7, Aradu.WH8HR, Aradu.WL45U,
Aradu.WX32R, Aradu.X7DNA, Aradu.X7PL8, Aradu.X8V8E, Aradu.X995W, Aradu.XC4LK, Aradu.XJR8J, Aradu.XP644, Aradu.XV96N, Aradu.XWX07, Aradu.XX9XI, Aradu.XZG8N, Aradu.Y19LW, Aradu.Y23WY, Aradu.Y5FNE, Aradu.Y6X63, Aradu.YBE0E, Aradu.YC3N7, Aradu.YI8DE, Aradu.YK9C7, Aradu.YQ061, Aradu.YQ9IH, Aradu.YRR0S, Aradu.YZA37, Aradu.Z1XUD,
Aradu.Z2BTR, Aradu.Z2UCJ, Aradu.Z3EIC, Aradu.Z5EKS, Aradu.Z8KFS, Aradu.ZC5ID, Aradu.ZE4ET, Aradu.ZE8WS, Aradu.ZJ7LY, Aradu.ZP9DF, Aradu.ZR9ZC, Aradu.ZTT1T, Aradu.ZW5JF, Aradu.ZZD53

Regulon: Aradu.NTQ7W targets
